Organism: Homo sapiens
Modification: phosphorylation
Evidence: text mining, prediction, high-throughput screens or automatic expansion of pathway diagrams; not curated as such by hand; the effect may be indirect

Proteins and sites reported downstream:
- ADAM17: Thr735 [Sparser; PMID 33579029, 34182543]; Ser819 [Sparser; PMID 25171914, 34182543]
- AR: Ser651 [Sparser; PMID 22761715]
- ARHGDIB: Ser31 [Sparser; PMID 22469974]
- BAD: Ser75 [Sparser; PMID 15721302, 16403219, 20179209]
- CXCR4: Ser339 [Sparser; PMID 19687226]
- EGFR: Thr678 [Sparser; PMID 24244711]
- ESR1: Ser167 [Sparser; PMID 19925796]
- GSK3A: Ser21 [Sparser; PMID 10561508]
- GSK3B: Ser9 [Sparser; PMID 27405982]
- IRS1: Ser24 [Sparser; PMID 16970908, 25330241]; Ser312 [Sparser; PMID 15522123]
- JUN: Ser63 [Sparser; PMID 25281386]
- NCF1: Ser345 [Sparser; PMID 26319153]
- PKD1: Ser916 [Sparser; PMID 25874616]
- PPP1R12A: Ser507 [Sparser; PMID 31138649]
- PREX1: Ser313 [Sparser; PMID 27788493]; Ser319 [Sparser; PMID 27788493]; Ser1169 [Sparser; PMID 27788493]
- PRKAA1: Ser496 [Sparser; PMID 27784766]
- PRKCD: Tyr313 [Sparser; PMID 23146662, 28373608, 29632528]; Thr507 [Sparser; PMID 15358156]
- PRKCE: Ser729 [Sparser; PMID 17091491]
- PRKD1: Ser910 [Sparser; PMID 25874616]
- PTK2B: Tyr402 [Sparser; PMID 26552846]
- RALB: Ser198 [Sparser; PMID 20940393]
- SLC6A3: Ser7 [Sparser; PMID 28571709, 29413521]
- SMPD1: Ser510 [Sparser; PMID 20974006, 22879933]
- SNCA: Ser129 [Sparser; PMID 26220523]
- SRC: Tyr419 [Sparser; PMID 22848421, 32257395]
- TBK1: Ser172 [Sparser; PMID 33459343]
- TSC2: Ser664 [Sparser; PMID 28286738]; Ser939 [Sparser; PMID 28286738]; Thr1462 [Sparser; PMID 28286738]

Upstream protein: PMAIP1
Protein name: Phorbol-12-myristate-13-acetate-induced protein 1